Pentose and glucuronate interconversion in Georgenia soli

Class: Carbohydrate metabolism. Proteins placed by automatic annotation (unreviewed entries).

Member: glucuronate isomerase (EC 5.3.1.12). Genes: ATJ97_3788 (A0A2A9ESJ5)
  D-glucuronate = D-fructuronate [RHEA:13049]
